# Lipid metabolism > fatty acid biosynthesis > fatty acid desaturation > delta-9 stearoyl-ACP desaturase

Organism: Trifolium pratense
Source: MapMan bin assignment (PLAZA 5.0)

Genes assigned to this bin (8):
TPR.G18762, TPR.G18773, TPR.G20907, TPR.G23534, TPR.G24757, TPR.G33046, TPR.G33302, TPR.G7265

Identifier: 5.1.7.2
Parent bin: Lipid metabolism > fatty acid biosynthesis > fatty acid desaturation
